Organism: Roseibium suaedae. Proteins placed by automatic annotation (unreviewed entries).

Sub-pathway: L-seryl-tRNA(Sec) from L-serine and tRNA(Sec)
Step 1 of 1: serine--tRNA ligase (EC 6.1.1.11). Genes: serS (SAMN05444272_3039, A0A1M7L266)
  tRNA(Ser) + L-serine + ATP = L-seryl-tRNA(Ser) + AMP + diphosphate + H(+) [RHEA:12292]
  tRNA(Sec) + L-serine + ATP = L-seryl-tRNA(Sec) + AMP + diphosphate + H(+) [RHEA:42580]

Pathway: selenocysteinyl-tRNA(Sec) biosynthesis (aminoacyl-trna biosynthesis) in Roseibium suaedae.
